inositol diphosphates biosynthesis

Organism: Aquilegia coerulea
Source: AcoeruleaCyc enzyme list, placed on PMN pathways by enzyme name (computationally predicted pathway/genome database)

Reaction steps:
1. ATP + D-myo-inositol 1,3,4,5,6-pentakisphosphate => ADP + phytate + H+ (EC 2.7.1.158; RXN-7163)
   enzyme: inositol-1,3,4,5,6-pentakisphosphate 2-kinase, encoded by Aqcoe6G126300, Aqcoe3G219500
2. ATP + phytate => ADP + 1D-myoinositol 5-diphosphate 1,2,3,4,6-pentakisphosphate (EC 2.7.4.21; 2.7.1.152-RXN)
   enzyme: inositol hexakisphosphate kinase, encoded by Aqcoe3G094700
3. 1D-myoinositol 5-diphosphate 1,2,3,4,6-pentakisphosphate + ATP => 3,5-bisdiphosphoinositol-1D-myo-inositol 2,3,4,6-tetrakisphosphate + ADP (EC 2.7.4.24; RXN-10979)
   no enzyme is linked to this step in the database
4. ATP + phytate => ADP + 1D-myo-inositol 1-diphosphate 2,3,4,5,6-pentakisphosphate (EC 2.7.4.24; RXN-10972)
   enzyme: inositol hexakisphosphate 1-kinase, encoded by Aqcoe3G094700
   follows step 1
5. 1D-myo-inositol 1-diphosphate 2,3,4,5,6-pentakisphosphate + ATP => 1D-myo-inositol 1,5-bis(diphosphate) 2,3,4,6-tetrakisphosphate + ADP (EC 2.7.4.21, 2.7.4.24; RXN-10974)
   enzyme: 1-diphosphoinositol pentakisphosphate 5-kinase, encoded by Aqcoe3G094700
6. ATP + phytate + H+ => ADP + 1D-myo-inositol 3-diphosphate 1,2,4,5,6-pentakisphosphate (EC 2.7.4; RXN-10971)
   no enzyme is linked to this step in the database
   follows step 1
7. 1D-myo-inositol 3-diphosphate 1,2,4,5,6-pentakisphosphate + ATP => 3,5-bisdiphosphoinositol-1D-myo-inositol 2,3,4,6-tetrakisphosphate + ADP + H+ (EC 2.7.4.24; RXN-10973)
   no enzyme is linked to this step in the database
8. 1D-myoinositol 5-diphosphate 1,2,3,4,6-pentakisphosphate + ATP => 1D-myo-inositol 1,5-bis(diphosphate) 2,3,4,6-tetrakisphosphate + ADP (EC 2.7.4.24; 2.7.4.24-RXN)
   enzyme: 5-diphosphoinositol-pentakisphosphate 1-kinase, encoded by Aqcoe3G094700
   follows step 2
9. ATP + D-myo-inositol 1,3,4,5,6-pentakisphosphate => a diphospho-1D-myo-inositol tetrakisphosphate + ADP (EC 2.7.1; RXN-4941)
   no enzyme is linked to this step in the database

Genes (3): Aqcoe6G126300, Aqcoe3G219500, Aqcoe3G094700

Identifier: PWY-6369
Synonyms: diphosphorylated inositol polyphosphates biosynthesis; inositol pyrophosphates biosynthesis
Pathway class: Cyclitol Biosynthesis
Evidence in the reference record: computational

Summary (from the reference record of this pathway):
In the early 1990s, two groups working independently discovered a novel subgroup of the inositol phosphate signaling family in which diphosphate groups are added to D-myo-inositol 1,3,4,5,6-pentakisphosphate and 1D-myo-inositol 1,2,3,4,5,6-hexakisphosphate [PMID 8440693, 8382679], forming compounds that are now known as "inositol pyrophosphates" or "diphosphoinositol polyphosphates" [PMID 16429326]. These molecules have been reported to be involved in the regulation of vesicle trafficking [PMID 12391334], transcription [PMID 12828642], chemotaxis [PMID 13678580], telomere maintenance [PMID 15561716, 15665079], apoptosis [PMID 15533939, 11337497], and DNA repair [PMID 11851397], and to mediate environmental stress responses [PMID 11956213, 15316027, 15342793, 15936174].

The concentration of the molecules appear to be tightly regulated with an extremely rapid turnover [PMID 19326391]. By inhibiting the enzymes that remove the pyrophosphate groups (encoded by NUDT3, NUDT4, NUDT10 and NUDT11) it was possible to calculate that their cellular pools were normally turning over at least 10 times every 40 min [PMID 8343137].

The pathway that leads to the biosynthesis of inositol pyrophosphates has been illucidated. Two main classes of enzymes are involved in yeast and mammals: 5-kinases (encoded in mammals by IP6K1, IP6K2 and IP6K3, and in yeast by KcsI) [PMID 10574768, 11502751] and 1/3 kinases (encoded in mammals by PPIP5K1 and PPIP5K2 and in yeast by Vip1) [PMID 17412958, 18981179].

All of these enzymes can phosphorylate 1D-myo-inositol 1,2,3,4,5,6-hexakisphosphate, generating either 1D-myoinositol 5-diphosphate 1,2,3,4,6-pentakisphosphate (in the case of IP6K) or a mixture of 1D-myo-inositol 1-diphosphate 2,3,4,5,6-pentakisphosphate and 1D-myo-inositol 3-diphosphate 1,2,4,5,6-pentakisphosphate (in the case of PPIP5K). These compounds, which contain a single pyrophosphate, are also known simply as InsP7. In addition, each enzyme class can continue to phosphorylate the product of the other enzyme class, resulting in a mixture of 1D-myo-inositol 1,5-bis(diphosphate) 2,3,4,6-tetrakisphosphate and 3,5-bisdiphosphoinositol-1D-myo-inositol 2,3,4,6-tetrakisphosphate, also known as InsP8 [PMID 18981179].

Another inositol pyrophosphate that is found in cells is a diphospho-1D-myo-inositol tetrakisphosphate, whose exact stereomeric structure has not been defined yet. This compound is synthesized from D-myo-inositol 1,3,4,5,6-pentakisphosphate by the three IP6K [PMID 10827188], as well as the inositol 1,3,4,6-tetrakisphosphate 5-kinase (IPMK) [PMID 11226235].
